Tetrahydrofolate biosynthesis in Aliiroseovarius sediminilitoris

Class: Cofactor biosynthesis. Proteins placed by automatic annotation (unreviewed entries).

Sub-pathway: 7,8-dihydrofolate from 2-amino-4-hydroxy-6-hydroxymethyl-7,8-dihydropteridine diphosphate and 4-aminobenzoate
Step 1 of 2: dihydropteroate synthase (EC 2.5.1.15). Genes: SAMN05444851_2733 (A0A1I0QNW9)
  (7,8-dihydropterin-6-yl)methyl diphosphate + 4-aminobenzoate = 7,8-dihydropteroate + diphosphate [RHEA:19949]
Step 2 of 2: tetrahydrofolate synthase (EC 6.3.2.17); dihydrofolate synthase (EC 6.3.2.12). Genes: SAMN05444851_3001 (A0A1I0QW95)
  (6S)-5,6,7,8-tetrahydrofolyl-(gamma-L-Glu)(n) + L-glutamate + ATP = (6S)-5,6,7,8-tetrahydrofolyl-(gamma-L-Glu)(n+1) + ADP + phosphate + H(+) [RHEA:10580]
  7,8-dihydropteroate + L-glutamate + ATP = 7,8-dihydrofolate + ADP + phosphate + H(+) [RHEA:23584]
  10-formyltetrahydrofolyl-(gamma-L-Glu)(n) + L-glutamate + ATP = 10-formyltetrahydrofolyl-(gamma-L-Glu)(n+1) + ADP + phosphate + H(+) [RHEA:51904]
  (6R)-5,10-methylenetetrahydrofolyl-(gamma-L-Glu)(n) + L-glutamate + ATP = (6R)-5,10-methylenetetrahydrofolyl-(gamma-L-Glu)(n+1) + ADP + phosphate + H(+) [RHEA:51912]

Not placed at a step:
Other members. Genes: SAMN05444851_0523 (A0A1I0N2Y0)
